phaeogem Schizocladia ischiensis: betalamic acid biosynthesis
Organism: Schizocladia ischiensis
3 reactions and 2 genes.

1. L-tyrosine hydroxylase (TYROSINE-3-MONOOXYGENASE-RXN)
   L-tyrosine + a 5,6,7,8-tetrahydropteridine + dioxygen → L-dopa + a 4a-hydroxytetrahydropteridine  (cytosol)
   Genes: S_ischiensis_contig47_13642_1

2. 3,4-Dihydroxy-L-phenylalanine:oxygen 4,5-oxidoreductase (RXN-8460)
   L-dopa + dioxygen → H+ + 4,5-seco-dopa  (cytosol)
   Genes: S_ischiensis_contig56_15532_1

3. R08837 (RXN-8461)
   4,5-seco-dopa → H+ + betalamate + H2O  (cytosol)